Organism: Acer truncatum
Source: MapMan bin assignment (PLAZA 5.0)

Genes assigned to this bin (3):
- Atru.chr7.1892
- Atru.chr7.1655
- Atru.chr7.1920

MapMan bin: Cytoskeleton organisation > plastid movement > actin stability co-factor (PMIR)
Identifier: 20.5.5
Parent bin: Cytoskeleton organisation > plastid movement
